Alternate Carbon Metabolism in Aeromicrobium marinum DSM 15272
Subsystem of EMBL GEMs Aeromicrobium marinum DSM 15272, a genome-scale metabolic model of Aeromicrobium marinum DSM 15272. It holds 61 reactions and 41 genes.
The model file names no subsystems; reactions are grouped by the subsystem or pathway that their identifiers have in BiGG, VMH, KEGG or MetaCyc, so a group may be only a fragment of its pathway.

1. 5-dehydro-D-gluconate reductase, EC 1.1.1.69
   5-Dehydro-D-gluconate + H+ + NADPH <=> D-Gluconate + NADP+  (cytosol)
   Genes: WP_007078900.1

2. Alcohol dehydrogenase (methanol), EC 1.1.1.244
   Methanol + NAD+ <=> Formaldehyde + H+ + NADH  (cytosol)
   Genes: WP_007078646.1 or WP_007079048.1

3. Alcohol dehydrogenase (glycerol), EC 1.1.1.72
   D-Glyceraldehyde + H+ + NADH <=> Glycerol + NAD+  (cytosol)
   Genes: WP_007078646.1

4. Glycerol kinase, EC 2.7.1.30
   ATP + Glycerol => ADP + Glycerol 3-phosphate + H+  (cytosol)
   Genes: WP_007078372.1

5. Alcohol dehydrogenase (butanol), EC 1.1.1, 1.1.1.-
   NAD+ + Butanol <=> Butanal + H+ + NADH  (cytosol)
   Genes: WP_007078646.1

6. Aldehyde dehydrogenase (butanal, NAD)
   Butanal + H2O + NAD+ => Butyrate (n-C4:0) + 2 H+ + NADH  (cytosol)
   Genes: WP_007079632.1

7. Butyraldehyde:ferredoxin oxidoreductase
   Butanal + H2O + Ferredoxin (oxidized form 4:2) <=> Butyrate (n-C4:0) + 3 H+ + Ferredoxin (reduced form 4:2)  (cytosol)

8. Pyruvate synthase
   2-Oxobutanoate + CoA + Ferredoxin (oxidized form 4:2) <=> CO2 + H+ + Propanoyl-CoA + Ferredoxin (reduced form 4:2)  (cytosol)

9. 3-methyl-2-oxopentanoate dehydrogenase (ferredoxin)
   (S)-3-Methyl-2-oxopentanoate + CoA + Ferredoxin (oxidized form 4:2) <=> CO2 + H+ + 2-Methylbutanoyl-CoA + Ferredoxin (reduced form 4:2)  (cytosol)

10. 2-methylcitrate synthase, EC 2.3.3.5
   H2O + Oxaloacetate + Propanoyl-CoA => 2-Methylcitrate + CoA + H+  (cytosol)

11. 2-methylcitrate dehydratase, EC 4.2.1.79
   2-Methylcitrate => Cis-2-Methylaconitate + H2O  (cytosol)

12. 2-methylisocitrate dehydratase, EC 4.2.1.99
   Cis-2-Methylaconitate + H2O <=> Methylisocitrate  (cytosol)
   Genes: WP_007077875.1

13. Methylisocitrate lyase, EC 4.1.3.30
   Methylisocitrate <=> Pyruvate + Succinate  (cytosol)

14. Aldehyde dehydrogenase (propanal, NADP)
   H2O + NADP+ + Propanal => 2 H+ + NADPH + Propionate (n-C3:0)  (cytosol)
   Genes: WP_007076829.1

15. Acetate-CoA ligase (ADP-forming), EC 6.2.1.13
   ATP + CoA + Propionate (n-C3:0) => ADP + Phosphate + Propanoyl-CoA  (cytosol)
   Genes: WP_007078988.1 or WP_007079126.1

16. Allantoate amidohydrolase, EC 3.5.3.9
   Allantoate + 2 H+ + 2 H2O => CO2 + 2 Ammonium + (-)-Ureidoglycolate  (cytosol)

17. Arginine deiminase, EC 3.5.3.6
   L-Arginine + H2O => L-Citrulline + Ammonium  (cytosol)
   Genes: WP_007079352.1 or WP_050761023.1

18. 6-phospho-beta-glucosidase
   H2O + 6pgg c => D-Glucose 6-phosphate + D-Glucose  (cytosol)
   Genes: WP_007078714.1

19. Alpha,alpha-trehalose-phosphate synthase (UDP-forming), EC 2.4.1.15
   D-Glucose 6-phosphate + UDPglucose => H+ + Alpha,alpha'-Trehalose 6-phosphate + UDP  (cytosol)
   Genes: WP_007076803.1

20. Diacetylchitobiose-6-phosphate hydrolase
   Diacetylchitobiose-6-phosphate + H2O => N-Acetyl-D-glucosamine + N-Acetyl-D-glucosamine 6-phosphate  (cytosol)

21. D(-)-tartrate dehydratase, EC 4.2.1.81
   D-tartrate => H2O + Oxaloacetate  (cytosol)
   Genes: WP_007078397.1

22. Fructose-1-phosphate kinase, EC 2.7.1.56
   ATP + D-Fructose 1-phosphate => ADP + D-Fructose 1,6-bisphosphate + H+  (cytosol)
   Genes: WP_007078324.1

23. A-galactosidase (melibiose), EC 3.2.1.22
   H2O + Melibiose => D-Galactose + D-Glucose  (cytosol)
   Genes: WP_007077180.1

24. Galactokinase, EC 2.7.1.6
   ATP + D-Galactose <=> ADP + Alpha-D-Galactose 1-phosphate + H+  (cytosol)
   Genes: WP_007078498.1

25. UDPglucose--hexose-1-phosphate uridylyltransferase, EC 2.7.7.12
   Alpha-D-Galactose 1-phosphate + UDPglucose <=> D-Glucose 1-phosphate + UDPgalactose  (cytosol)

26. UDPglucose 4-epimerase, EC 5.1.3.2
   UDPglucose <=> UDPgalactose  (cytosol)
   Genes: WP_007078920.1 or WP_007078964.1 or WP_040320169.1 or WP_083788831.1

27. Hexokinase (D-fructose:ATP), EC 2.7.1.4
   ATP + D-Fructose => ADP + D-Fructose 6-phosphate + H+  (cytosol)
   Genes: WP_040320329.1

28. Mannose-6-phosphate isomerase, EC 5.3.1.8
   D-Mannose 6-phosphate <=> D-Fructose 6-phosphate  (cytosol)
   Genes: WP_007078802.1 or WP_007078803.1

29. B-galactosidase, EC 3.2.1.23
   H2O + Lactose => D-Galactose + D-Glucose  (periplasm)

30. Lactaldehyde dehydrogenase, EC 1.2.1.22
   H2O + L-Lactaldehyde + NAD+ => 2 H+ + L-Lactate + NADH  (cytosol)
   Genes: WP_007076829.1 or WP_007079632.1

31. Lacaldehyde reductase (S-propane-1,2-diol forming), EC 1.1.1.77
   H+ + L-Lactaldehyde + NADH <=> (S)-Propane-1,2-diol + NAD+  (cytosol)

32. Maltodextrin glucosidase (maltoheptaose), EC 3.2.1.20
   H2O + Maltoheptaose => D-Glucose + Maltohexaose  (cytosol)
   Genes: WP_007077180.1

33. Maltodextrin glucosidase (maltohexaose), EC 3.2.1.20
   H2O + Maltohexaose => D-Glucose + Maltopentaose  (cytosol)
   Genes: WP_007077180.1

34. Maltodextrin glucosidase (maltopentaose), EC 3.2.1.74
   H2O + Maltopentaose => D-Glucose + Maltotetraose  (cytosol)
   Genes: WP_007077180.1

35. Maltodextrin glucosidase (maltotetraose)
   H2O + Maltotetraose => D-Glucose + Maltotriose  (cytosol)
   Genes: WP_007077180.1

36. Maltodextrin glucosidase (maltotriose), EC 3.2.1.20
   H2O + Maltotriose => D-Glucose + Maltose  (cytosol)
   Genes: WP_007077180.1

37. Methylmalonyl-CoA mutase
   Succinyl-CoA => (S)-Methylmalonyl-CoA  (cytosol)
   Genes: WP_040320074.1

38. Methylmalonyl-CoA decarboxylase, EC 4.1.1.9
   H+ + (S)-Methylmalonyl-CoA => CO2 + Propanoyl-CoA  (cytosol)

39. Methylmalonyl-CoA epimerase, EC 5.1.99.1
   (R)-Methylmalonyl-CoA <=> (S)-Methylmalonyl-CoA  (cytosol)
   Genes: WP_007077340.1 or WP_007079213.1

40. Methylmalonyl-CoA mutase, EC 5.4.99.2
   Succinyl-CoA => (R)-Methylmalonyl-CoA  (cytosol)
   Genes: WP_040320074.1 or (WP_007076843.1 and WP_007076844.1)

41. 2-oxopent-4-enoate hydratase, EC 4.2.1.80
   H2O + 2-Oxopent-4-enoate => 4-Hydroxy-2-oxopentanoate  (cytosol)
   Genes: WP_007078772.1

42. 4-hydroxy-2-oxopentanoate aldolase, EC 4.1.3.39
   4-Hydroxy-2-oxopentanoate => Acetaldehyde + Pyruvate  (cytosol)
   Genes: WP_083788909.1

43. Acetaldehyde:ferredoxin oxidoreductase
   Acetaldehyde + H2O + Ferredoxin (oxidized form 4:2) => Acetate + 3 H+ + Ferredoxin (reduced form 4:2)  (cytosol)

44. Aldehyde dehydrogenase (acetaldehyde, NAD), EC 1.2.1.5
   Acetaldehyde + H2O + NAD+ => Acetate + 2 H+ + NADH  (cytosol)
   Genes: WP_007076829.1 or WP_007079632.1 or WP_040320200.1

45. Aldehyde dehydrogenase (acetaldehyde, NADP), EC 1.2.1.5
   Acetaldehyde + H2O + NADP+ => Acetate + 2 H+ + NADPH  (cytosol)
   Genes: WP_007076829.1

46. Oxalyl-CoA decarboxylase, EC 4.1.1.8
   H+ + Oxalyl-CoA => CO2 + Formyl-CoA  (cytosol)

47. Ring 1,2-phenylacetyl-CoA epoxidase (NADPH)
   H+ + NADPH + O2 + Phenylacetyl-CoA => H2O + NADP+ + Ring 1,2-epoxyphenylacetyl-CoA  (cytosol)

48. Ring 1,2-epoxyphenylacetyl-CoA isomerase (oxepin-CoA forming)
   Ring 1,2-epoxyphenylacetyl-CoA <=> 2-oxepin-2(3H)-ylideneacetyl-CoA  (cytosol)
   Genes: WP_007076731.1

49. Oxepin-CoA hydrolase/ 3-oxo-5,6-dehydrosuberyl-CoA semialdehyde dehydrogenase (NADP+)
   2-oxepin-2(3H)-ylideneacetyl-CoA + 2 H2O + NADP+ => 3-oxo-5,6-dehydrosuberyl-CoA + 2 H+ + NADPH  (cytosol)
   Genes: WP_007078479.1

50. 3-oxo-5,6-dehydrosuberyl-CoA thiolase, EC 2.3.1.223
   3-oxo-5,6-dehydrosuberyl-CoA + CoA => 2,3-dehydroadipyl-CoA + Acetyl-CoA  (cytosol)
   Genes: WP_007076731.1 and WP_007076741.1

51. 2,3-dehydroadipyl-CoA hydratase, EC 4.2.1.17
   2,3-dehydroadipyl-CoA + H2O <=> (3S)-3-Hydroxyadipyl-CoA  (cytosol)
   Genes: WP_007078700.1

52. 3-hydroxyadipyl-CoA dehydrogenase (NAD+), EC 1.1.1.35
   (3S)-3-Hydroxyadipyl-CoA + NAD+ <=> H+ + NADH + 3-Oxoadipyl-CoA  (cytosol)

53. Acetyl-CoA:acetoacetyl-CoA transferase, EC 2.8.3.8
   Acetoacetate + Acetyl-CoA => Acetoacetyl-CoA + Acetate  (cytosol)

54. Phosphomannomutase, EC 5.4.2.8
   D-Mannose 1-phosphate <=> D-Mannose 6-phosphate  (cytosol)
   Genes: WP_007076972.1 or WP_007078475.1 or WP_007078593.1

55. Mannose 6-phosphate phosphatase
   H2O + D-Mannose 6-phosphate => D-Mannose + Phosphate  (cytosol)
   Genes: WP_083788976.1

56. Hexokinase (D-mannose:ATP), EC 2.7.1.7
   ATP + D-Mannose => ADP + H+ + D-Mannose 6-phosphate  (cytosol)

57. Phosphopentomutase 2 (deoxyribose), EC 5.4.2.7
   2-Deoxy-D-ribose 1-phosphate <=> 2-Deoxy-D-ribose 5-phosphate  (cytosol)

58. Deoxyribose-phosphate aldolase, EC 4.1.2.4
   2-Deoxy-D-ribose 5-phosphate => Acetaldehyde + Glyceraldehyde 3-phosphate  (cytosol)
   Genes: WP_007078476.1

59. Alpha,alpha-trehalase (periplasm), EC 3.2.1.28
   H2O + Trehalose => 2 D-Glucose  (periplasm)

60. Uridine hydrolase, EC 3.2.2.3
   H2O + Uridine => D-Ribose + Uracil  (cytosol)

61. Ribokinase, EC 2.7.1.15
   ATP + D-Ribose => ADP + H+ + Alpha-D-Ribose 5-phosphate  (cytosol)
   Genes: WP_040320329.1